Fatty acid degradation - Qipengyuania citrea
KEGG pathway qci00071
Organism: Qipengyuania citrea (Prokaryotes > Bacteria > Alphaproteobacteria > Qipengyuania)
The steps and any description are KEGG's general ones. This genome's genes are matched to them by orthology.
Class: Metabolism > Lipid metabolism

beta-Oxidation (module M00087, complete in this genome)
1) Palmitoyl-CoA => trans-Hexadec-2-enoyl-CoA. Palmitoyl-CoA + FAD <=> trans-Hexadec-2-enoyl-CoA + FADH2 (R01279, EC 1.3.8.7). Catalysed by acyl-CoA dehydrogenase: NCF85_00680, NCF85_00695, NCF85_09845, NCF85_10270, NCF85_10510, NCF85_11180, NCF85_12085, NCF85_12640.
2) trans-Hexadec-2-enoyl-CoA <=> (S)-3-Hydroxyhexadecanoyl-CoA. (S)-3-Hydroxyhexadecanoyl-CoA <=> trans-Hexadec-2-enoyl-CoA + H2O (R04738, EC 4.2.1.17). Catalysed by enoyl-CoA hydratase: NCF85_01085.
3) (S)-3-Hydroxyhexadecanoyl-CoA <=> 3-Oxopalmitoyl-CoA. (S)-3-Hydroxyhexadecanoyl-CoA + NAD+ <=> 3-Oxopalmitoyl-CoA + NADH + H+ (R04737, EC 1.1.1.35). Catalysed by 3-hydroxyacyl-CoA dehydrogenase: NCF85_10600.
4) 3-Oxopalmitoyl-CoA <=> Tetradecanoyl-CoA + Acetyl-CoA. Tetradecanoyl-CoA + Acetyl-CoA <=> CoA + 3-Oxopalmitoyl-CoA (R03991, EC 2.3.1.16). Catalysed by acetyl-CoA acyltransferase: NCF85_02115, NCF85_10305, NCF85_16570.
5) Tetradecanoyl-CoA => trans-Tetradec-2-enoyl-CoA. Tetradecanoyl-CoA + FAD <=> trans-Tetradec-2-enoyl-CoA + FADH2 (R03990, EC 1.3.8.7). Catalysed by acyl-CoA dehydrogenase: NCF85_00680, NCF85_00695, NCF85_09845, NCF85_10270, NCF85_10510, NCF85_11180, NCF85_12085, NCF85_12640.
6) trans-Tetradec-2-enoyl-CoA <=> (S)-3-Hydroxytetradecanoyl-CoA. (S)-3-Hydroxytetradecanoyl-CoA <=> trans-Tetradec-2-enoyl-CoA + H2O (R04740, EC 4.2.1.17). Catalysed by enoyl-CoA hydratase: NCF85_01085.
7) (S)-3-Hydroxytetradecanoyl-CoA <=> 3-Oxotetradecanoyl-CoA. (S)-3-Hydroxytetradecanoyl-CoA + NAD+ <=> 3-Oxotetradecanoyl-CoA + NADH (R04739, EC 1.1.1.35). Catalysed by 3-hydroxyacyl-CoA dehydrogenase: NCF85_10600.
8) 3-Oxotetradecanoyl-CoA <=> Lauroyl-CoA + Acetyl-CoA. Lauroyl-CoA + Acetyl-CoA <=> CoA + 3-Oxotetradecanoyl-CoA (R03858, EC 2.3.1.16). Catalysed by acetyl-CoA acyltransferase: NCF85_02115, NCF85_10305, NCF85_16570.
9) Lauroyl-CoA => 2-trans-Dodecenoyl-CoA. Lauroyl-CoA + FAD <=> 2-trans-Dodecenoyl-CoA + FADH2 (R03857, EC 1.3.8.7). Catalysed by acyl-CoA dehydrogenase: NCF85_00680, NCF85_00695, NCF85_09845, NCF85_10270, NCF85_10510, NCF85_11180, NCF85_12085, NCF85_12640.
10) 2-trans-Dodecenoyl-CoA <=> (S)-3-Hydroxydodecanoyl-CoA. (S)-3-Hydroxydodecanoyl-CoA <=> 2-trans-Dodecenoyl-CoA + H2O (R04170, EC 4.2.1.17). Catalysed by enoyl-CoA hydratase: NCF85_01085.
11) (S)-3-Hydroxydodecanoyl-CoA <=> 3-Oxododecanoyl-CoA. (S)-3-Hydroxydodecanoyl-CoA + NAD+ <=> 3-Oxododecanoyl-CoA + NADH + H+ (R04741, EC 1.1.1.35). Catalysed by 3-hydroxyacyl-CoA dehydrogenase: NCF85_10600.
12) 3-Oxododecanoyl-CoA <=> Decanoyl-CoA + Acetyl-CoA. Decanoyl-CoA + Acetyl-CoA <=> CoA + 3-Oxododecanoyl-CoA (R04742, EC 2.3.1.16). Catalysed by acetyl-CoA acyltransferase: NCF85_02115, NCF85_10305, NCF85_16570.
13) Decanoyl-CoA => trans-Dec-2-enoyl-CoA. Decanoyl-CoA + FAD <=> trans-Dec-2-enoyl-CoA + FADH2 (R04754, EC 1.3.8.7). Catalysed by acyl-CoA dehydrogenase: NCF85_00680, NCF85_00695, NCF85_09845, NCF85_10270, NCF85_10510, NCF85_11180, NCF85_12085, NCF85_12640.
14) trans-Dec-2-enoyl-CoA <=> (S)-Hydroxydecanoyl-CoA. (S)-Hydroxydecanoyl-CoA <=> trans-Dec-2-enoyl-CoA + H2O (R04744, EC 4.2.1.17). Catalysed by enoyl-CoA hydratase: NCF85_01085.
15) (S)-Hydroxydecanoyl-CoA <=> 3-Oxodecanoyl-CoA. (S)-Hydroxydecanoyl-CoA + NAD+ <=> 3-Oxodecanoyl-CoA + NADH + H+ (R04743, EC 1.1.1.35). Catalysed by 3-hydroxyacyl-CoA dehydrogenase: NCF85_10600.
16) 3-Oxodecanoyl-CoA <=> Octanoyl-CoA + Acetyl-CoA. Octanoyl-CoA + Acetyl-CoA <=> CoA + 3-Oxodecanoyl-CoA (R03778, EC 2.3.1.16). Catalysed by acetyl-CoA acyltransferase: NCF85_02115, NCF85_10305, NCF85_16570.
17) Octanoyl-CoA => trans-Oct-2-enoyl-CoA. Octanoyl-CoA + FAD <=> trans-Oct-2-enoyl-CoA + FADH2 (R03777, EC 1.3.8.7). Catalysed by acyl-CoA dehydrogenase: NCF85_00680, NCF85_00695, NCF85_09845, NCF85_10270, NCF85_10510, NCF85_11180, NCF85_12085, NCF85_12640.
18) trans-Oct-2-enoyl-CoA <=> (S)-3-Hydroxyoctanoyl-CoA. (S)-3-Hydroxyoctanoyl-CoA <=> trans-Oct-2-enoyl-CoA + H2O (R04746, EC 4.2.1.17). Catalysed by enoyl-CoA hydratase: NCF85_01085.
19) (S)-3-Hydroxyoctanoyl-CoA <=> 3-Oxooctanoyl-CoA. (S)-3-Hydroxyoctanoyl-CoA + NAD+ <=> 3-Oxooctanoyl-CoA + NADH + H+ (R04745, EC 1.1.1.35). Catalysed by 3-hydroxyacyl-CoA dehydrogenase: NCF85_10600.
20) 3-Oxooctanoyl-CoA <=> Hexanoyl-CoA + Acetyl-CoA. Hexanoyl-CoA + Acetyl-CoA <=> CoA + 3-Oxooctanoyl-CoA (R04747, EC 2.3.1.16). Catalysed by acetyl-CoA acyltransferase: NCF85_02115, NCF85_10305, NCF85_16570.
21) Hexanoyl-CoA => trans-Hex-2-enoyl-CoA. Hexanoyl-CoA + FAD <=> trans-Hex-2-enoyl-CoA + FADH2 (R04751, EC 1.3.8.7). Catalysed by acyl-CoA dehydrogenase: NCF85_00680, NCF85_00695, NCF85_09845, NCF85_10270, NCF85_10510, NCF85_11180, NCF85_12085, NCF85_12640.
22) trans-Hex-2-enoyl-CoA <=> (S)-Hydroxyhexanoyl-CoA. (S)-Hydroxyhexanoyl-CoA <=> trans-Hex-2-enoyl-CoA + H2O (R04749, EC 4.2.1.17). Catalysed by enoyl-CoA hydratase: NCF85_01085.
23) (S)-Hydroxyhexanoyl-CoA <=> 3-Oxohexanoyl-CoA. (S)-Hydroxyhexanoyl-CoA + NAD+ <=> 3-Oxohexanoyl-CoA + NADH + H+ (R04748, EC 1.1.1.35). Catalysed by 3-hydroxyacyl-CoA dehydrogenase: NCF85_10600.
24) 3-Oxohexanoyl-CoA <=> Butanoyl-CoA + Acetyl-CoA. Acetyl-CoA + Butanoyl-CoA <=> CoA + 3-Oxohexanoyl-CoA (R01177, EC 2.3.1.16, 2.3.1.9). Catalysed by acetyl-CoA C-acetyltransferase: NCF85_04485, NCF85_06705, NCF85_09855, NCF85_15355, NCF85_02115, NCF85_10305, NCF85_16570.
25) Butanoyl-CoA => Crotonoyl-CoA. Butanoyl-CoA + FAD <=> FADH2 + Crotonoyl-CoA (R01175, EC 1.3.8.7). Catalysed by acyl-CoA dehydrogenase: NCF85_00680, NCF85_00695, NCF85_09845, NCF85_10270, NCF85_10510, NCF85_11180, NCF85_12085, NCF85_12640.
26) Crotonoyl-CoA <=> (S)-3-Hydroxybutanoyl-CoA. (S)-3-Hydroxybutanoyl-CoA <=> Crotonoyl-CoA + H2O (R03026, EC 4.2.1.17). Catalysed by enoyl-CoA hydratase: NCF85_01085.
27) (S)-3-Hydroxybutanoyl-CoA <=> Acetoacetyl-CoA. (S)-3-Hydroxybutanoyl-CoA + NAD+ <=> Acetoacetyl-CoA + NADH + H+ (R01975, EC 1.1.1.35). Catalysed by 3-hydroxyacyl-CoA dehydrogenase: NCF85_10600.
28) Acetoacetyl-CoA <=> Acetyl-CoA. 2 Acetyl-CoA <=> CoA + Acetoacetyl-CoA (R00238, EC 2.3.1.16, 2.3.1.9). Catalysed by acetyl-CoA C-acetyltransferase: NCF85_04485, NCF85_06705, NCF85_09855, NCF85_15355, NCF85_02115, NCF85_10305, NCF85_16570.

Further reactions
  Hexadecanoic acid <=> Palmitoyl-CoA. ATP + Hexadecanoic acid + CoA <=> AMP + Palmitoyl-CoA + Diphosphate (R01280, EC 6.2.1.3). Catalysed by long-chain-fatty-acid---CoA ligase: NCF85_14525, NCF85_14910.
  Glutaryl-CoA => Crotonoyl-CoA. Glutaryl-CoA + FAD <=> FADH2 + Crotonoyl-CoA + CO2 (R02487, EC 1.3.8.6). Catalysed by glutaryl-CoA dehydrogenase: NCF85_09810.
  Primary alcohol <=> Aldehyde. Primary alcohol + NAD+ <=> Aldehyde + NADH + H+ (R00623, EC 1.1.1.1). Catalysed by S-(hydroxymethyl)glutathione dehydrogenase / alcohol dehydrogenase: NCF85_00675, NCF85_11890; alcohol dehydrogenase, propanol-preferring: adhP (NCF85_16625).
  Aldehyde <=> Fatty acid. Aldehyde + NAD+ + H2O <=> Fatty acid + NADH + H+ (R00631, EC 1.2.1.3). Catalysed by aldehyde dehydrogenase (NAD+): NCF85_11170.
  Oxidized rubredoxin => Reduced rubredoxin. 2 Reduced rubredoxin + NAD+ + H+ <=> 2 Oxidized rubredoxin + NADH (R02000, EC 1.18.1.3). Catalysed by 3-phenylpropionate/trans-cinnamate dioxygenase ferredoxin reductase component: NCF85_16330.

Modules complete in this genome
  beta-Oxidation, acyl-CoA synthesis (M00086)
  beta-Oxidation (M00087)
